A KEGG organism pathway
Organism: Corynebacterium phocae (Prokaryotes > Bacteria > Actinomycetota > Corynebacterium)
Genes are placed on KEGG's reference pathway by orthology. The organism may not use every step.

## Reaction sequence 1 (genes listed for only part of it)
1. Triacylglycerol => 1,2-Diacyl-sn-glycerol. Triacylglycerol + H2O <=> 1,2-Diacyl-sn-glycerol + Fatty acid (R02250, EC 3.1.1.3). Catalysed by triacylglycerol lipase: CPHO_00270.
2. 1,2-Diacyl-sn-glycerol => 1-Acylglycerol. 1,2-Diacyl-sn-glycerol + H2O <=> 1-Acylglycerol + Fatty acid (R02687, EC 3.1.1.3). Catalysed by triacylglycerol lipase: CPHO_00270.
3. 1-Acylglycerol => Glycerol. Reaction R01351. No gene is listed for this step.

## Further reactions
* 1-Acyl-sn-glycerol 3-phosphate => Phosphatidate. Phosphatidate + CoA <=> 1-Acyl-sn-glycerol 3-phosphate + Acyl-CoA (R02241, EC 2.3.1.51). Catalysed by 1-acyl-sn-glycerol-3-phosphate acyltransferase: CPHO_04135.
* 1,2-Diacyl-sn-glycerol => Triacylglycerol. Triacylglycerol + CoA <=> 1,2-Diacyl-sn-glycerol + Acyl-CoA (R02251, EC 2.3.1.20). Catalysed by diacylglycerol O-acyltransferase / trehalose O-mycolyltransferase / mycolyltransferase Ag85: CPHO_11460, CPHO_01295, CPHO_03395, CPHO_02440.
* sn-Glycerol 3-phosphate => Glycerol. sn-Glycerol 3-phosphate + H2O <=> Glycerol + Orthophosphate (R00841, EC 3.1.3.21). Catalysed by glycerol-1-phosphatase: CPHO_06365.
* Glycerol => sn-Glycerol 3-phosphate. ATP + Glycerol <=> ADP + sn-Glycerol 3-phosphate (R00847, EC 2.7.1.30). Catalysed by glycerol kinase: glpK (CPHO_11600).
* D-Glycerate => 2-Phospho-D-glycerate. D-Glycerate + ATP <=> 2-Phospho-D-glycerate + ADP (R08572, EC 2.7.1.165). Catalysed by glycerate 2-kinase: CPHO_04550.

This pathway is Glycerolipid metabolism - Corynebacterium phocae.
KEGG pathway cpho00561
Class: Metabolism > Lipid metabolism
